A KEGG organism pathway
Organism: Alcaligenes ammonioxydans (Prokaryotes > Bacteria > Betaproteobacteria > Alcaligenes)
Projected from a reference pathway through KEGG orthologs, so not all of it need apply to this organism.

Reaction sequence 1
1. D-Fructose 6-phosphate => D-Glucosamine 6-phosphate. L-Glutamine + D-Fructose 6-phosphate <=> L-Glutamate + D-Glucosamine 6-phosphate (R00768, EC 2.6.1.16). Catalysed by glutamine---fructose-6-phosphate transaminase (isomerizing): glmS (FE795_16205).
2. D-Glucosamine 6-phosphate <=> alpha-D-Glucosamine 1-phosphate. alpha-D-Glucosamine 1-phosphate <=> D-Glucosamine 6-phosphate (R02060, EC 5.4.2.10). Catalysed by phosphoglucosamine mutase: glmM (FE795_04190).
3. alpha-D-Glucosamine 1-phosphate => N-Acetyl-alpha-D-glucosamine 1-phosphate. Acetyl-CoA + alpha-D-Glucosamine 1-phosphate <=> CoA + N-Acetyl-alpha-D-glucosamine 1-phosphate (R05332, EC 2.3.1.157). Catalysed by bifunctional UDP-N-acetylglucosamine pyrophosphorylase / glucosamine-1-phosphate N-acetyltransferase: glmU (FE795_16220).
4. N-Acetyl-alpha-D-glucosamine 1-phosphate => UDP-N-acetyl-alpha-D-glucosamine. UTP + N-Acetyl-alpha-D-glucosamine 1-phosphate <=> Diphosphate + UDP-N-acetyl-alpha-D-glucosamine (R00416, EC 2.7.7.23). Catalysed by bifunctional UDP-N-acetylglucosamine pyrophosphorylase / glucosamine-1-phosphate N-acetyltransferase: glmU.
5. UDP-N-acetyl-alpha-D-glucosamine => UDP-N-acetyl-3-(1-carboxyvinyl)-D-glucosamine. Phosphoenolpyruvate + UDP-N-acetyl-alpha-D-glucosamine <=> UDP-N-acetyl-3-(1-carboxyvinyl)-D-glucosamine + Orthophosphate (R00660, EC 2.5.1.7). Catalysed by UDP-N-acetylglucosamine 1-carboxyvinyltransferase: murA (FE795_15940).
6. UDP-N-acetyl-3-(1-carboxyvinyl)-D-glucosamine => UDP-N-acetylmuramate. UDP-N-acetylmuramate + NAD+ <=> UDP-N-acetyl-3-(1-carboxyvinyl)-D-glucosamine + NADH + H+ (R03191, EC 1.3.1.98). Catalysed by UDP-N-acetylmuramate dehydrogenase: murB (FE795_12780). Alternatively: UDP-N-acetylmuramate + NADP+ <=> UDP-N-acetyl-3-(1-carboxyvinyl)-D-glucosamine + NADPH + H+ (R03192, EC 1.3.1.98). Catalysed by UDP-N-acetylmuramate dehydrogenase: murB.

Reaction sequence 2
1. 1,6-Anhydro-N-acetyl-beta-muramate => N-Acetylmuramic acid 6-phosphate. ATP + 1,6-Anhydro-N-acetyl-beta-muramate + H2O <=> ADP + N-Acetylmuramic acid 6-phosphate (R12755, EC 2.7.1.170). Catalysed by anhydro-N-acetylmuramic acid kinase: FE795_14305.
2. N-Acetylmuramic acid 6-phosphate => N-Acetylmuramate. N-Acetylmuramic acid 6-phosphate + H2O <=> N-Acetylmuramate + Orthophosphate (R11785, EC 3.1.3.105). Catalysed by N-acetyl-D-muramate 6-phosphate phosphatase: gph (FE795_11280).
3. N-Acetylmuramate => N-Acetylmuramic acid alpha-1-phosphate. N-Acetylmuramate + ATP <=> N-Acetylmuramic acid alpha-1-phosphate + ADP (R11024, EC 2.7.1.221). Catalysed by N-acetylmuramate 1-kinase: FE795_03815.
4. N-Acetylmuramic acid alpha-1-phosphate => UDP-N-acetylmuramate. N-Acetylmuramic acid alpha-1-phosphate + UTP <=> UDP-N-acetylmuramate + Diphosphate (R11025, EC 2.7.7.99). Catalysed by N-acetyl-alpha-D-muramate 1-phosphate uridylyltransferase: FE795_03810.

Reaction sequence 3 (genes listed for only part of it)
1. alpha-D-Glucose => alpha-D-Glucose 6-phosphate. Reaction R01786 or R02189. No gene is listed for this step.
2. alpha-D-Glucose 6-phosphate <=> D-Glucose 1-phosphate. D-Glucose 1-phosphate <=> alpha-D-Glucose 6-phosphate (R00959, EC 5.4.2.2). Catalysed by phosphomannomutase / phosphoglucomutase: FE795_02685.
3. D-Glucose 1-phosphate <=> UDP-glucose. UTP + D-Glucose 1-phosphate <=> Diphosphate + UDP-glucose (R00289, EC 2.7.7.9). Catalysed by UTP--glucose-1-phosphate uridylyltransferase: galU (FE795_01135).

Further reactions
* D-Mannose 6-phosphate <=> D-Mannose 1-phosphate (R01818, EC 5.4.2.8). Catalysed by phosphomannomutase / phosphoglucomutase: FE795_02685.
* UDP-glucose <=> UDP-alpha-D-galactose (R00291, EC 5.1.3.2). Catalysed by UDP-glucose 4-epimerase: galE (FE795_15265).
* D-Glucosamine 6-phosphate => D-Fructose 6-phosphate. D-Glucosamine 6-phosphate + H2O <=> D-Fructose 6-phosphate + Ammonia (R00765, EC 3.5.99.6). Catalysed by glucosamine-6-phosphate deaminase: FE795_04450.
* UDP-N-acetyl-alpha-D-glucosamine <=> UDP-N-acetyl-D-galactosamine (R00418, EC 5.1.3.7). Catalysed by UDP-N-acetylglucosamine/UDP-N-acetyl-alpha-D-glucosaminouronate 4-epimerase: FE795_02660.
* UDP-N-acetyl-alpha-D-glucosamine <=> UDP-N-acetyl-D-mannosamine (R00420, EC 5.1.3.14). Catalysed by UDP-N-acetylglucosamine 2-epimerase (non-hydrolysing): wecB (FE795_15705).
* N-Acetyl-D-glucosamine => N-Acetyl-alpha-D-glucosamine 1-phosphate. N-Acetyl-D-glucosamine + ATP <=> N-Acetyl-alpha-D-glucosamine 1-phosphate + ADP (R08968, EC 2.7.1.162, 2.7.1.-). Catalysed by N-acetylmuramate 1-kinase: FE795_03815.
* Chitobiose => N-Acetyl-D-glucosamine. Chitobiose + H2O <=> 2 N-Acetyl-D-glucosamine (R00022, EC 3.2.1.52). Catalysed by beta-N-acetylhexosaminidase: nagZ (FE795_11075).
* alpha-D-Glucose 6-phosphate <=> beta-D-Fructose 6-phosphate (R02740, EC 5.3.1.9). Catalysed by glucose-6-phosphate isomerase: pgi (FE795_15645).
* alpha-D-Glucose 6-phosphate <=> D-Fructose 6-phosphate (R13199, EC 5.3.1.9). Catalysed by glucose-6-phosphate isomerase: pgi.
* D-Mannose => D-Mannose 6-phosphate. Protein N(pi)-phospho-L-histidine + D-Mannose <=> Protein histidine + D-Mannose 6-phosphate (R02630, EC 2.7.1.191). Catalysed by mannose PTS system EIIA component: FE795_07890.

Other genes on the map
* wecC (FE795_15700): UDP-N-acetyl-D-mannosamine dehydrogenase [K02472; EC 1.1.1.336]
* FE795_15360: Gfo/Idh/MocA family oxidoreductase [K13016; EC 1.1.1.335]
* FE795_15350: DegT/DnrJ/EryC1/StrS family aminotransferase [K13017; EC 2.6.1.98]
* FE795_15355: N-acetyltransferase [K13018; EC 2.3.1.201]
* tviB (FE795_02655): Vi polysaccharide biosynthesis UDP-N-acetylglucosamine C-6 dehydrogenase TviB [K02474; EC 1.1.1.136, 1.1.1.-]
* FE795_02180: 2Fe-2S iron-sulfur cluster binding domain-containing protein [K00523; EC 1.17.1.1]
* FE795_10900: CDP-6-deoxy-delta-3,4-glucoseen reductase [K00523; EC 1.17.1.1]
* FE795_16490: 2Fe-2S iron-sulfur cluster binding domain-containing protein [K00523; EC 1.17.1.1]

The pathway described above: Amino sugar and nucleotide sugar metabolism - Alcaligenes ammonioxydans
KEGG pathway aamm00520
Class: Metabolism > Glycan biosynthesis and metabolism

Modules complete in this genome
* UDP-GlcNAc biosynthesis, prokaryotes, Fru-6P => UDP-GlcNAc (M00909)
* UDP-MurNAc biosynthesis, Fru-6P => UDP-MurNAc (M00995)
* UDP-MurNAc biosynthesis, anhMurNAc => UDP-MurNAc (M00996)
